Carbohydrate-active enzymes of one genome, by CAZy family (locus or protein name [GenBank protein]).
Glycoside Hydrolases (GH) in 61 proteins; GlycosylTransferases (GT) in 28 proteins; Carbohydrate Esterases (CE) in 9 proteins; Carbohydrate-Binding Modules (CBM) in 26 proteins

GH1 (1): NCTC2837_02649 (GmuD) [SQI05623.1]
GH2 (4): NCTC2837_00893 (BgaL) [SQI03704.1]; NCTC2837_01532 (LacZ) [SQI04571.1]; NCTC2837_00841 (EbgA) [SQI03597.1]; NCTC2837_00186 (BglR) [SQI02259.1]
GH3 (1): NCTC2837_00193 (Nag3) [SQI02299.1]
GH13 (1): NCTC2837_00499 (MalL) [SQI03007.1]
GH16 (2): NCTC2837_00439 (GlcA) [SQI02890.1]; NCTC2837_01175 (GngC) [SQI04221.1]
GH20 (2): NCTC2837_01159 [SQI04195.1]; NCTC2837_01292 [SQI04335.1]
GH23 (2): NCTC2837_02408 (Iap_2) [SQI05420.1]; NCTC2837_02267 (SlT) [SQI05282.1]
GH25 (4): NCTC2837_01628 (Lyc_3) (fragment) [SQI04661.1]; NCTC2837_01578 (AcM) [SQI04613.1]; NCTC2837_00446 (Lyc_1) [SQI02907.1]; NCTC2837_00979 (Lyc_2) [SQI03873.1]
GH29 (2): NCTC2837_02145 [SQI05169.1]; NCTC2837_00727 [SQI03375.1]
GH31 (3): NCTC2837_02354 (Yici_2) [SQI05366.1]; NCTC2837_00919 (Yici_1) [SQI03748.1]; NCTC2837_02691 (Yici_3) [SQI05653.1]
GH31+CBM32+CBM32 (1): NCTC2837_01357 (Nagj_3) [SQI04398.1]
GH32 (1): NCTC2837_01797 (SacA) [SQI04827.1]
GH33 (2): NCTC2837_01045 (NanH) [SQI04019.1]; NCTC2837_00795 (Nani_2) (fragment) [SQI03506.1]
GH36 (2): NCTC2837_00562 (AgaN) [SQI03094.1]; NCTC2837_00438 (AgA) [SQI02888.1]
GH38 (3): NCTC2837_01683 (Mngb_2) [SQI04714.1]; NCTC2837_02358 (Mngb_3) [SQI05370.1]; NCTC2837_00924 (Mngb_1) [SQI03775.1]
GH42 (1): NCTC2837_00207 (PbG) [SQI02373.1]
GH65 (1): NCTC2837_01173 (KojP) [SQI04219.1]
GH73 (1): NCTC2837_01498 (LytD) [SQI04537.1]
GH77 (1): NCTC2837_02690 (MalQ) [SQI05652.1]
GH84+CBM32 (3): NCTC2837_01538 (Nagh_2) [SQI04577.1]; NCTC2837_01501 (Nagj_4) [SQI04540.1]; NCTC2837_01001 (NagI) [SQI03922.1]
GH84+CBM32+CBM32 (1): NCTC2837_00233 (Nagh_1) [SQI02406.1]
GH85+CBM32 (2): NCTC2837_00337 [SQI02698.1]; NCTC2837_00882 (Nagj_1) [SQI03683.1]
GH95+CBM51 (1): NCTC2837_02144 (Nagh_3) [SQI05168.1]
GH101 (1): NCTC2837_00760 [SQI03443.1]
GH112 (1): NCTC2837_00622 [SQI03181.1]
GH123 (1): NCTC2837_01531 [SQI04570.1]
GH125 (1): NCTC2837_00507 [SQI03019.1]
GH126 (1): NCTC2837_02266 (CelA) [SQI05281.1]
GH133 (1): NCTC2837_02688 (GdE) [SQI05650.1]
GH190 (1): NCTC2837_02937 [SQI05872.1]
GHnc (1): NCTC2837_00048 [SQI01986.1]
GT2 (6): NCTC2837_00669 (RfbN) [SQI03268.1]; NCTC2837_00542 (Wcaj_2) [SQI03073.1]; NCTC2837_00786 (KfoC) [SQI03489.1]; NCTC2837_00674 [SQI03276.1]; NCTC2837_02349 (Icaa_2) [SQI05361.1]; NCTC2837_00458 (Icaa_1) [SQI02931.1]
GT4 (6): NCTC2837_02542 (Glga_2) [SQI05543.1]; NCTC2837_00673 (Mfpsa_2) [SQI03274.1]; NCTC2837_00544 (Mfpsa_1) [SQI03075.1]; NCTC2837_02538 (MshA) [SQI05539.1]; NCTC2837_00543 [SQI03074.1]; NCTC2837_01426 [SQI04467.1]
GT5 (1): NCTC2837_00096 (Glga_1) [SQI02032.1]
GT26 (1): NCTC2837_02140 (TagA) [SQI05164.1]
GT28 (3): NCTC2837_02341 (MurG) [SQI05353.1]; NCTC2837_02525 (Ugtp_2) [SQI05526.1]; NCTC2837_00781 (Ugtp_1) [SQI03479.1]
GT35 (2): NCTC2837_02689 (Glgp_2) [SQI05651.1]; NCTC2837_00097 (Glgp_1) [SQI02035.1]
GT51 (1): NCTC2837_02236 (PonA) [SQI05253.1]
GT119 (3): NCTC2837_02128 (Spove_1) [SQI05153.1]; NCTC2837_02442 (Spove_2) [SQI05454.1]; NCTC2837_00390 (FtsW) [SQI02770.1]
GT121 (1): NCTC2837_00545 [SQI03076.1]
GTnc (4): NCTC2837_00319 [SQI02639.1]; NCTC2837_00321 [SQI02643.1]; NCTC2837_02139 [SQI05163.1]; NCTC2837_00318 [SQI02638.1]
CE4 (7): NCTC2837_02184 (Pdaa_3) [SQI05202.1]; NCTC2837_00890 [SQI03698.1]; NCTC2837_01772 [SQI04802.1]; NCTC2837_01742 (Pdaa_1) [SQI04772.1]; NCTC2837_02137 (Pdaa_2) [SQI05161.1]; NCTC2837_01817 [SQI04847.1]; NCTC2837_01879 [SQI04908.1]
CE7 (1): NCTC2837_01862 (CaH) [SQI04892.1]
CE9 (1): NCTC2837_02487 (NagA) [SQI05496.1]
CBM32 (1): NCTC2837_00603 (Nanj_1) (fragment) [SQI03142.1]
CBM32+CBM32+CBM51+CBM51 (1): NCTC2837_01540 [SQI04579.1]
CBM32+CBM32+GH20+CBM32 (1): NCTC2837_01631 (Nagj_6) [SQI04664.1]
CBM32+CBM40+GH33 (1): NCTC2837_00604 (Nanj_2) (fragment) [SQI03144.1]
CBM32+GH36+CBM32 (1): NCTC2837_01530 (Nagj_5) [SQI04569.1]
CBM32+GH89+CBM32+CBM32+CBM32+CBM32+CBM32 (1): NCTC2837_00987 (Nagj_2) [SQI03899.1]
CBM34+GH13 (2): NCTC2837_00098 (ApU) [SQI02037.1]; NCTC2837_00869 (NplT) [SQI03651.1]
CBM40 (1): NCTC2837_00794 (Nani_1) (fragment) [SQI03504.1]
CBM41+CBM48+GH13+CBM41+GH13 (1): NCTC2837_01142 (Pula_1) [SQI04167.1]
CBM48+GH13 (4): NCTC2837_01854 (PulB) [SQI04884.1]; NCTC2837_01818 (Pula_2) [SQI04848.1]; NCTC2837_00095 (Glgb_1) [SQI02030.1]; NCTC2837_01855 (Glgb_2) [SQI04885.1]
CBM50 (1): NCTC2837_02534 [SQI05535.1]

Name of this entry: Clostridium perfringens NCTC2837.